Organism: Schrenkiella parvula
Source: MapMan bin assignment (PLAZA 5.0)

Genes assigned to this bin (2):
- Sp3g04150
- Sp2g20270

MapMan bin: Nucleotide metabolism > purines > catabolism > guanosine deaminase (GSDA)
Identifier: 6.1.5.2
Parent bin: Nucleotide metabolism > purines > catabolism
